ecModel (Yeast-Species-GEMs, ec_Kluyveromyces_marxianus_GEM): Inositol phosphate metabolism (part 2 of 2)
Organism: Kluyveromyces marxianus
193 reactions and 19 genes.

reaction | equation | compartment | EC | gene rule | PMID
r_3195: PI 4,5-P2 phosphatase (1-18:1, 2-16:1), cell envelope | 1-phosphatidyl-1D-myo-inositol 4,5-bisphosphate (1-18:1, 2-16:1) + H2O => 1-phosphatidyl-1D-myo-inositol 4-phosphate (1-18:1, 2-16:1) + phosphate | cell envelope | 3.1.3.-, 3.1.3.36 | INP51 [YIL002C] or INP52 [W0TEM2_KLUMD] or INP53 [YOR109W] | -
r_3147: PI 4-P phosphatase (1-18:1, 2-16:1), cell envelope | 1-phosphatidyl-1D-myo-inositol 4-phosphate (1-18:1, 2-16:1) + H2O => 1-phosphatidyl-1D-myo-inositol (1-18:1, 2-16:1) + phosphate | cell envelope | 3.1.3.-, 3.1.3.36 | INP52 [W0TEM2_KLUMD] or INP53 [YOR109W] | -
r_3180: PI 3,5-P2 phosphatase (1-16:0, 2-18:1), cell envelope | H2O + 1-phosphatidyl-1D-myo-inositol 3,5-bisphosphate (1-16:0, 2-18:1) => phosphate + 1-phosphatidyl-1D-myo-inositol 3-phosphate (1-16:0, 2-18:1) | cell envelope | 3.1.3.-, 3.1.3.36 | INP52 [W0TEM2_KLUMD] or INP53 [YOR109W] | -
r_3116: PI 3-P phosphatase (1-16:0, 2-18:1), cell envelope | H2O + 1-phosphatidyl-1D-myo-inositol 3-phosphate (1-16:0, 2-18:1) => 1-phosphatidyl-1D-myo-inositol (1-16:0, 2-18:1) + phosphate | cell envelope | 3.1.3.-, 3.1.3.36 | INP52 [W0TEM2_KLUMD] or INP53 [YOR109W] | -
r_2824: phosphatidylinositol 4-kinase (1-16:0, 2-18:1), cell envelope | ATP + 1-phosphatidyl-1D-myo-inositol (1-16:0, 2-18:1) => H+ + ADP + 1-phosphatidyl-1D-myo-inositol 4-phosphate (1-16:0, 2-18:1) | cell envelope | 2.7.1.67 | LSB6 [W0T7R3_KLUMD] or STT4 [W0TBX3_KLUMD] | -
r_2872: PI 4-P 5-kinase (1-16:0, 2-18:1), cell envelope | ATP + 1-phosphatidyl-1D-myo-inositol 4-phosphate (1-16:0, 2-18:1) => H+ + ADP + 1-phosphatidyl-1D-myo-inositol 4,5-bisphosphate (1-16:0, 2-18:1) | cell envelope | 2.7.1.68 | MSS4 [W0TCL8_KLUMD] | -
r_3196: PI 4,5-P2 phosphatase (1-16:0, 2-18:1), cell envelope | 1-phosphatidyl-1D-myo-inositol 4,5-bisphosphate (1-16:0, 2-18:1) + H2O => 1-phosphatidyl-1D-myo-inositol 4-phosphate (1-16:0, 2-18:1) + phosphate | cell envelope | 3.1.3.-, 3.1.3.36 | INP51 [YIL002C] or INP52 [W0TEM2_KLUMD] or INP53 [YOR109W] | -
r_3148: PI 4-P phosphatase (1-16:0, 2-18:1), cell envelope | 1-phosphatidyl-1D-myo-inositol 4-phosphate (1-16:0, 2-18:1) + H2O => 1-phosphatidyl-1D-myo-inositol (1-16:0, 2-18:1) + phosphate | cell envelope | 3.1.3.-, 3.1.3.36 | INP52 [W0TEM2_KLUMD] or INP53 [YOR109W] | -
r_3181: PI 3,5-P2 phosphatase (1-16:1, 2-18:1), cell envelope | H2O + 1-phosphatidyl-1D-myo-inositol 3,5-bisphosphate (1-16:1, 2-18:1) => phosphate + 1-phosphatidyl-1D-myo-inositol 3-phosphate (1-16:1, 2-18:1) | cell envelope | 3.1.3.-, 3.1.3.36 | INP52 [W0TEM2_KLUMD] or INP53 [YOR109W] | -
r_3117: PI 3-P phosphatase (1-16:1, 2-18:1), cell envelope | H2O + 1-phosphatidyl-1D-myo-inositol 3-phosphate (1-16:1, 2-18:1) => 1-phosphatidyl-1D-myo-inositol (1-16:1, 2-18:1) + phosphate | cell envelope | 3.1.3.-, 3.1.3.36 | INP52 [W0TEM2_KLUMD] or INP53 [YOR109W] | -
r_2825: phosphatidylinositol 4-kinase (1-16:1, 2-18:1), cell envelope | ATP + 1-phosphatidyl-1D-myo-inositol (1-16:1, 2-18:1) => H+ + ADP + 1-phosphatidyl-1D-myo-inositol 4-phosphate (1-16:1, 2-18:1) | cell envelope | 2.7.1.67 | LSB6 [W0T7R3_KLUMD] or STT4 [W0TBX3_KLUMD] | -
r_2873: PI 4-P 5-kinase (1-16:1, 2-18:1), cell envelope | ATP + 1-phosphatidyl-1D-myo-inositol 4-phosphate (1-16:1, 2-18:1) => H+ + ADP + 1-phosphatidyl-1D-myo-inositol 4,5-bisphosphate (1-16:1, 2-18:1) | cell envelope | 2.7.1.68 | MSS4 [W0TCL8_KLUMD] | -
r_3197: PI 4,5-P2 phosphatase (1-16:1, 2-18:1), cell envelope | 1-phosphatidyl-1D-myo-inositol 4,5-bisphosphate (1-16:1, 2-18:1) + H2O => 1-phosphatidyl-1D-myo-inositol 4-phosphate (1-16:1, 2-18:1) + phosphate | cell envelope | 3.1.3.-, 3.1.3.36 | INP51 [YIL002C] or INP52 [W0TEM2_KLUMD] or INP53 [YOR109W] | -
r_3149: PI 4-P phosphatase (1-16:1, 2-18:1), cell envelope | 1-phosphatidyl-1D-myo-inositol 4-phosphate (1-16:1, 2-18:1) + H2O => 1-phosphatidyl-1D-myo-inositol (1-16:1, 2-18:1) + phosphate | cell envelope | 3.1.3.-, 3.1.3.36 | INP52 [W0TEM2_KLUMD] or INP53 [YOR109W] | -
r_3182: PI 3,5-P2 phosphatase (1-18:0, 2-18:1), cell envelope | H2O + 1-phosphatidyl-1D-myo-inositol 3,5-bisphosphate (1-18:0, 2-18:1) => phosphate + 1-phosphatidyl-1D-myo-inositol 3-phosphate (1-18:0, 2-18:1) | cell envelope | 3.1.3.-, 3.1.3.36 | INP52 [W0TEM2_KLUMD] or INP53 [YOR109W] | -
r_3118: PI 3-P phosphatase (1-18:0, 2-18:1), cell envelope | H2O + 1-phosphatidyl-1D-myo-inositol 3-phosphate (1-18:0, 2-18:1) => 1-phosphatidyl-1D-myo-inositol (1-18:0, 2-18:1) + phosphate | cell envelope | 3.1.3.-, 3.1.3.36 | INP52 [W0TEM2_KLUMD] or INP53 [YOR109W] | -
r_2826: phosphatidylinositol 4-kinase (1-18:0, 2-18:1), cell envelope | ATP + 1-phosphatidyl-1D-myo-inositol (1-18:0, 2-18:1) => H+ + ADP + 1-phosphatidyl-1D-myo-inositol 4-phosphate (1-18:0, 2-18:1) | cell envelope | 2.7.1.67 | LSB6 [W0T7R3_KLUMD] or STT4 [W0TBX3_KLUMD] | -
r_2874: PI 4-P 5-kinase (1-18:0, 2-18:1), cell envelope | ATP + 1-phosphatidyl-1D-myo-inositol 4-phosphate (1-18:0, 2-18:1) => H+ + ADP + 1-phosphatidyl-1D-myo-inositol 4,5-bisphosphate (1-18:0, 2-18:1) | cell envelope | 2.7.1.68 | MSS4 [W0TCL8_KLUMD] | -
r_3198: PI 4,5-P2 phosphatase (1-18:0, 2-18:1), cell envelope | 1-phosphatidyl-1D-myo-inositol 4,5-bisphosphate (1-18:0, 2-18:1) + H2O => 1-phosphatidyl-1D-myo-inositol 4-phosphate (1-18:0, 2-18:1) + phosphate | cell envelope | 3.1.3.-, 3.1.3.36 | INP51 [YIL002C] or INP52 [W0TEM2_KLUMD] or INP53 [YOR109W] | -
r_3150: PI 4-P phosphatase (1-18:0, 2-18:1), cell envelope | 1-phosphatidyl-1D-myo-inositol 4-phosphate (1-18:0, 2-18:1) + H2O => 1-phosphatidyl-1D-myo-inositol (1-18:0, 2-18:1) + phosphate | cell envelope | 3.1.3.-, 3.1.3.36 | INP52 [W0TEM2_KLUMD] or INP53 [YOR109W] | -
r_3183: PI 3,5-P2 phosphatase (1-18:1, 2-18:1), cell envelope | H2O + 1-phosphatidyl-1D-myo-inositol 3,5-bisphosphate (1-18:1, 2-18:1) => phosphate + 1-phosphatidyl-1D-myo-inositol 3-phosphate (1-18:1, 2-18:1) | cell envelope | 3.1.3.-, 3.1.3.36 | INP52 [W0TEM2_KLUMD] or INP53 [YOR109W] | -
r_3119: PI 3-P phosphatase (1-18:1, 2-18:1), cell envelope | H2O + 1-phosphatidyl-1D-myo-inositol 3-phosphate (1-18:1, 2-18:1) => 1-phosphatidyl-1D-myo-inositol (1-18:1, 2-18:1) + phosphate | cell envelope | 3.1.3.-, 3.1.3.36 | INP52 [W0TEM2_KLUMD] or INP53 [YOR109W] | -
r_2827: phosphatidylinositol 4-kinase (1-18:1, 2-18:1), cell envelope | ATP + 1-phosphatidyl-1D-myo-inositol (1-18:1, 2-18:1) => H+ + ADP + 1-phosphatidyl-1D-myo-inositol 4-phosphate (1-18:1, 2-18:1) | cell envelope | 2.7.1.67 | LSB6 [W0T7R3_KLUMD] or STT4 [W0TBX3_KLUMD] | -
r_2875: PI 4-P 5-kinase (1-18:1, 2-18:1), cell envelope | ATP + 1-phosphatidyl-1D-myo-inositol 4-phosphate (1-18:1, 2-18:1) => H+ + ADP + 1-phosphatidyl-1D-myo-inositol 4,5-bisphosphate (1-18:1, 2-18:1) | cell envelope | 2.7.1.68 | MSS4 [W0TCL8_KLUMD] | -
r_3199: PI 4,5-P2 phosphatase (1-18:1, 2-18:1), cell envelope | 1-phosphatidyl-1D-myo-inositol 4,5-bisphosphate (1-18:1, 2-18:1) + H2O => 1-phosphatidyl-1D-myo-inositol 4-phosphate (1-18:1, 2-18:1) + phosphate | cell envelope | 3.1.3.-, 3.1.3.36 | INP51 [YIL002C] or INP52 [W0TEM2_KLUMD] or INP53 [YOR109W] | -
r_3151: PI 4-P phosphatase (1-18:1, 2-18:1), cell envelope | 1-phosphatidyl-1D-myo-inositol 4-phosphate (1-18:1, 2-18:1) + H2O => 1-phosphatidyl-1D-myo-inositol (1-18:1, 2-18:1) + phosphate | cell envelope | 3.1.3.-, 3.1.3.36 | INP52 [W0TEM2_KLUMD] or INP53 [YOR109W] | -
r_3184: PI 3,5-P2 phosphatase (1-16:0, 2-16:1), cytoplasm | H2O + 1-phosphatidyl-1D-myo-inositol 3,5-bisphosphate (1-16:0, 2-16:1) => phosphate + 1-phosphatidyl-1D-myo-inositol 3-phosphate (1-16:0, 2-16:1) | cytoplasm | 3.1.3.-, 3.1.3.36 | INP52 [W0TEM2_KLUMD] or INP53 [YOR109W] | -
r_3120: PI 3-P phosphatase (1-16:0, 2-16:1), cytoplasm | H2O + 1-phosphatidyl-1D-myo-inositol 3-phosphate (1-16:0, 2-16:1) => phosphate + 1-phosphatidyl-1D-myo-inositol (1-16:0, 2-16:1) | cytoplasm | 3.1.3.-, 3.1.3.36, 3.1.3.64 | YMR1 [W0TF20_KLUMD] or INP52 [W0TEM2_KLUMD] or INP53 [YOR109W] | -
r_3185: PI 3,5-P2 phosphatase (1-16:1, 2-16:1), cytoplasm | H2O + 1-phosphatidyl-1D-myo-inositol 3,5-bisphosphate (1-16:1, 2-16:1) => phosphate + 1-phosphatidyl-1D-myo-inositol 3-phosphate (1-16:1, 2-16:1) | cytoplasm | 3.1.3.-, 3.1.3.36 | INP52 [W0TEM2_KLUMD] or INP53 [YOR109W] | -
r_3121: PI 3-P phosphatase (1-16:1, 2-16:1), cytoplasm | H2O + 1-phosphatidyl-1D-myo-inositol 3-phosphate (1-16:1, 2-16:1) => phosphate + 1-phosphatidyl-1D-myo-inositol (1-16:1, 2-16:1) | cytoplasm | 3.1.3.-, 3.1.3.36, 3.1.3.64 | YMR1 [W0TF20_KLUMD] or INP52 [W0TEM2_KLUMD] or INP53 [YOR109W] | -
r_3186: PI 3,5-P2 phosphatase (1-18:0, 2-16:1), cytoplasm | H2O + 1-phosphatidyl-1D-myo-inositol 3,5-bisphosphate (1-18:0, 2-16:1) => phosphate + 1-phosphatidyl-1D-myo-inositol 3-phosphate (1-18:0, 2-16:1) | cytoplasm | 3.1.3.-, 3.1.3.36 | INP52 [W0TEM2_KLUMD] or INP53 [YOR109W] | -
r_3122: PI 3-P phosphatase (1-18:0, 2-16:1), cytoplasm | H2O + 1-phosphatidyl-1D-myo-inositol 3-phosphate (1-18:0, 2-16:1) => phosphate + 1-phosphatidyl-1D-myo-inositol (1-18:0, 2-16:1) | cytoplasm | 3.1.3.-, 3.1.3.36, 3.1.3.64 | YMR1 [W0TF20_KLUMD] or INP52 [W0TEM2_KLUMD] or INP53 [YOR109W] | -
r_3187: PI 3,5-P2 phosphatase (1-18:1, 2-16:1), cytoplasm | H2O + 1-phosphatidyl-1D-myo-inositol 3,5-bisphosphate (1-18:1, 2-16:1) => phosphate + 1-phosphatidyl-1D-myo-inositol 3-phosphate (1-18:1, 2-16:1) | cytoplasm | 3.1.3.-, 3.1.3.36 | INP52 [W0TEM2_KLUMD] or INP53 [YOR109W] | -
r_3123: PI 3-P phosphatase (1-18:1, 2-16:1), cytoplasm | H2O + 1-phosphatidyl-1D-myo-inositol 3-phosphate (1-18:1, 2-16:1) => phosphate + 1-phosphatidyl-1D-myo-inositol (1-18:1, 2-16:1) | cytoplasm | 3.1.3.-, 3.1.3.36, 3.1.3.64 | YMR1 [W0TF20_KLUMD] or INP52 [W0TEM2_KLUMD] or INP53 [YOR109W] | -
r_3188: PI 3,5-P2 phosphatase (1-16:0, 2-18:1), cytoplasm | H2O + 1-phosphatidyl-1D-myo-inositol 3,5-bisphosphate (1-16:0, 2-18:1) => phosphate + 1-phosphatidyl-1D-myo-inositol 3-phosphate (1-16:0, 2-18:1) | cytoplasm | 3.1.3.-, 3.1.3.36 | INP52 [W0TEM2_KLUMD] or INP53 [YOR109W] | -
r_3124: PI 3-P phosphatase (1-16:0, 2-18:1), cytoplasm | H2O + 1-phosphatidyl-1D-myo-inositol 3-phosphate (1-16:0, 2-18:1) => phosphate + 1-phosphatidyl-1D-myo-inositol (1-16:0, 2-18:1) | cytoplasm | 3.1.3.-, 3.1.3.36, 3.1.3.64 | YMR1 [W0TF20_KLUMD] or INP52 [W0TEM2_KLUMD] or INP53 [YOR109W] | -
r_3189: PI 3,5-P2 phosphatase (1-16:1, 2-18:1), cytoplasm | H2O + 1-phosphatidyl-1D-myo-inositol 3,5-bisphosphate (1-16:1, 2-18:1) => phosphate + 1-phosphatidyl-1D-myo-inositol 3-phosphate (1-16:1, 2-18:1) | cytoplasm | 3.1.3.-, 3.1.3.36 | INP52 [W0TEM2_KLUMD] or INP53 [YOR109W] | -
r_3125: PI 3-P phosphatase (1-16:1, 2-18:1), cytoplasm | H2O + 1-phosphatidyl-1D-myo-inositol 3-phosphate (1-16:1, 2-18:1) => phosphate + 1-phosphatidyl-1D-myo-inositol (1-16:1, 2-18:1) | cytoplasm | 3.1.3.-, 3.1.3.36, 3.1.3.64 | YMR1 [W0TF20_KLUMD] or INP52 [W0TEM2_KLUMD] or INP53 [YOR109W] | -
r_3190: PI 3,5-P2 phosphatase (1-18:0, 2-18:1), cytoplasm | H2O + 1-phosphatidyl-1D-myo-inositol 3,5-bisphosphate (1-18:0, 2-18:1) => phosphate + 1-phosphatidyl-1D-myo-inositol 3-phosphate (1-18:0, 2-18:1) | cytoplasm | 3.1.3.-, 3.1.3.36 | INP52 [W0TEM2_KLUMD] or INP53 [YOR109W] | -
r_3126: PI 3-P phosphatase (1-18:0, 2-18:1), cytoplasm | H2O + 1-phosphatidyl-1D-myo-inositol 3-phosphate (1-18:0, 2-18:1) => phosphate + 1-phosphatidyl-1D-myo-inositol (1-18:0, 2-18:1) | cytoplasm | 3.1.3.-, 3.1.3.36, 3.1.3.64 | YMR1 [W0TF20_KLUMD] or INP52 [W0TEM2_KLUMD] or INP53 [YOR109W] | -
r_3191: PI 3,5-P2 phosphatase (1-18:1, 2-18:1), cytoplasm | H2O + 1-phosphatidyl-1D-myo-inositol 3,5-bisphosphate (1-18:1, 2-18:1) => phosphate + 1-phosphatidyl-1D-myo-inositol 3-phosphate (1-18:1, 2-18:1) | cytoplasm | 3.1.3.-, 3.1.3.36 | INP52 [W0TEM2_KLUMD] or INP53 [YOR109W] | -
r_3127: PI 3-P phosphatase (1-18:1, 2-18:1), cytoplasm | H2O + 1-phosphatidyl-1D-myo-inositol 3-phosphate (1-18:1, 2-18:1) => phosphate + 1-phosphatidyl-1D-myo-inositol (1-18:1, 2-18:1) | cytoplasm | 3.1.3.-, 3.1.3.36, 3.1.3.64 | YMR1 [W0TF20_KLUMD] or INP52 [W0TEM2_KLUMD] or INP53 [YOR109W] | -
r_3200: PI 4,5-P2 phosphatase (1-16:0, 2-16:1), cytoplasm | H2O + 1-phosphatidyl-1D-myo-inositol 4,5-bisphosphate (1-16:0, 2-16:1) => phosphate + 1-phosphatidyl-1D-myo-inositol 4-phosphate (1-16:0, 2-16:1) | cytoplasm | 3.1.3.-, 3.1.3.36 | INP51 [YIL002C] or INP52 [W0TEM2_KLUMD] or INP53 [YOR109W] | -
r_3152: PI 4-P phosphatase (1-16:0, 2-16:1), cytoplasm | H2O + 1-phosphatidyl-1D-myo-inositol 4-phosphate (1-16:0, 2-16:1) => phosphate + 1-phosphatidyl-1D-myo-inositol (1-16:0, 2-16:1) | cytoplasm | 3.1.3.-, 3.1.3.36 | INP52 [W0TEM2_KLUMD] or INP53 [YOR109W] | -
r_3201: PI 4,5-P2 phosphatase (1-16:1, 2-16:1), cytoplasm | H2O + 1-phosphatidyl-1D-myo-inositol 4,5-bisphosphate (1-16:1, 2-16:1) => phosphate + 1-phosphatidyl-1D-myo-inositol 4-phosphate (1-16:1, 2-16:1) | cytoplasm | 3.1.3.-, 3.1.3.36 | INP51 [YIL002C] or INP52 [W0TEM2_KLUMD] or INP53 [YOR109W] | -
r_3153: PI 4-P phosphatase (1-16:1, 2-16:1), cytoplasm | H2O + 1-phosphatidyl-1D-myo-inositol 4-phosphate (1-16:1, 2-16:1) => phosphate + 1-phosphatidyl-1D-myo-inositol (1-16:1, 2-16:1) | cytoplasm | 3.1.3.-, 3.1.3.36 | INP52 [W0TEM2_KLUMD] or INP53 [YOR109W] | -
r_3202: PI 4,5-P2 phosphatase (1-18:0, 2-16:1), cytoplasm | H2O + 1-phosphatidyl-1D-myo-inositol 4,5-bisphosphate (1-18:0, 2-16:1) => phosphate + 1-phosphatidyl-1D-myo-inositol 4-phosphate (1-18:0, 2-16:1) | cytoplasm | 3.1.3.-, 3.1.3.36 | INP51 [YIL002C] or INP52 [W0TEM2_KLUMD] or INP53 [YOR109W] | -
r_3154: PI 4-P phosphatase (1-18:0, 2-16:1), cytoplasm | H2O + 1-phosphatidyl-1D-myo-inositol 4-phosphate (1-18:0, 2-16:1) => phosphate + 1-phosphatidyl-1D-myo-inositol (1-18:0, 2-16:1) | cytoplasm | 3.1.3.-, 3.1.3.36 | INP52 [W0TEM2_KLUMD] or INP53 [YOR109W] | -
r_3203: PI 4,5-P2 phosphatase (1-18:1, 2-16:1), cytoplasm | H2O + 1-phosphatidyl-1D-myo-inositol 4,5-bisphosphate (1-18:1, 2-16:1) => phosphate + 1-phosphatidyl-1D-myo-inositol 4-phosphate (1-18:1, 2-16:1) | cytoplasm | 3.1.3.-, 3.1.3.36 | INP51 [YIL002C] or INP52 [W0TEM2_KLUMD] or INP53 [YOR109W] | -
r_3155: PI 4-P phosphatase (1-18:1, 2-16:1), cytoplasm | H2O + 1-phosphatidyl-1D-myo-inositol 4-phosphate (1-18:1, 2-16:1) => phosphate + 1-phosphatidyl-1D-myo-inositol (1-18:1, 2-16:1) | cytoplasm | 3.1.3.-, 3.1.3.36 | INP52 [W0TEM2_KLUMD] or INP53 [YOR109W] | -
r_3204: PI 4,5-P2 phosphatase (1-16:0, 2-18:1), cytoplasm | H2O + 1-phosphatidyl-1D-myo-inositol 4,5-bisphosphate (1-16:0, 2-18:1) => phosphate + 1-phosphatidyl-1D-myo-inositol 4-phosphate (1-16:0, 2-18:1) | cytoplasm | 3.1.3.-, 3.1.3.36 | INP51 [YIL002C] or INP52 [W0TEM2_KLUMD] or INP53 [YOR109W] | -
r_3156: PI 4-P phosphatase (1-16:0, 2-18:1), cytoplasm | H2O + 1-phosphatidyl-1D-myo-inositol 4-phosphate (1-16:0, 2-18:1) => phosphate + 1-phosphatidyl-1D-myo-inositol (1-16:0, 2-18:1) | cytoplasm | 3.1.3.-, 3.1.3.36 | INP52 [W0TEM2_KLUMD] or INP53 [YOR109W] | -
r_3205: PI 4,5-P2 phosphatase (1-16:1, 2-18:1), cytoplasm | H2O + 1-phosphatidyl-1D-myo-inositol 4,5-bisphosphate (1-16:1, 2-18:1) => phosphate + 1-phosphatidyl-1D-myo-inositol 4-phosphate (1-16:1, 2-18:1) | cytoplasm | 3.1.3.-, 3.1.3.36 | INP51 [YIL002C] or INP52 [W0TEM2_KLUMD] or INP53 [YOR109W] | -
r_3157: PI 4-P phosphatase (1-16:1, 2-18:1), cytoplasm | H2O + 1-phosphatidyl-1D-myo-inositol 4-phosphate (1-16:1, 2-18:1) => phosphate + 1-phosphatidyl-1D-myo-inositol (1-16:1, 2-18:1) | cytoplasm | 3.1.3.-, 3.1.3.36 | INP52 [W0TEM2_KLUMD] or INP53 [YOR109W] | -
r_3206: PI 4,5-P2 phosphatase (1-18:0, 2-18:1), cytoplasm | H2O + 1-phosphatidyl-1D-myo-inositol 4,5-bisphosphate (1-18:0, 2-18:1) => phosphate + 1-phosphatidyl-1D-myo-inositol 4-phosphate (1-18:0, 2-18:1) | cytoplasm | 3.1.3.-, 3.1.3.36 | INP51 [YIL002C] or INP52 [W0TEM2_KLUMD] or INP53 [YOR109W] | -
r_3158: PI 4-P phosphatase (1-18:0, 2-18:1), cytoplasm | H2O + 1-phosphatidyl-1D-myo-inositol 4-phosphate (1-18:0, 2-18:1) => phosphate + 1-phosphatidyl-1D-myo-inositol (1-18:0, 2-18:1) | cytoplasm | 3.1.3.-, 3.1.3.36 | INP52 [W0TEM2_KLUMD] or INP53 [YOR109W] | -
r_3207: PI 4,5-P2 phosphatase (1-18:1, 2-18:1), cytoplasm | H2O + 1-phosphatidyl-1D-myo-inositol 4,5-bisphosphate (1-18:1, 2-18:1) => phosphate + 1-phosphatidyl-1D-myo-inositol 4-phosphate (1-18:1, 2-18:1) | cytoplasm | 3.1.3.-, 3.1.3.36 | INP51 [YIL002C] or INP52 [W0TEM2_KLUMD] or INP53 [YOR109W] | -
r_3159: PI 4-P phosphatase (1-18:1, 2-18:1), cytoplasm | H2O + 1-phosphatidyl-1D-myo-inositol 4-phosphate (1-18:1, 2-18:1) => phosphate + 1-phosphatidyl-1D-myo-inositol (1-18:1, 2-18:1) | cytoplasm | 3.1.3.-, 3.1.3.36 | INP52 [W0TEM2_KLUMD] or INP53 [YOR109W] | -
r_3208: PI 4,5-P2 phosphatase (1-16:0, 2-16:1), ER membrane | H2O + 1-phosphatidyl-1D-myo-inositol 4,5-bisphosphate (1-16:0, 2-16:1) => phosphate + 1-phosphatidyl-1D-myo-inositol 4-phosphate (1-16:0, 2-16:1) | endoplasmic reticulum membrane | 3.1.3.36 | INP54 [W0TD54_KLUMD] | -
r_3160: PI 4-P phosphatase (1-16:0, 2-16:1), ER membrane | H2O + 1-phosphatidyl-1D-myo-inositol 4-phosphate (1-16:0, 2-16:1) => phosphate + 1-phosphatidyl-1D-myo-inositol (1-16:0, 2-16:1) | endoplasmic reticulum membrane | 3.1.3.- | SAC1 [W0T8G6_KLUMD] | -
r_3209: PI 4,5-P2 phosphatase (1-16:1, 2-16:1), ER membrane | H2O + 1-phosphatidyl-1D-myo-inositol 4,5-bisphosphate (1-16:1, 2-16:1) => phosphate + 1-phosphatidyl-1D-myo-inositol 4-phosphate (1-16:1, 2-16:1) | endoplasmic reticulum membrane | 3.1.3.36 | INP54 [W0TD54_KLUMD] | -
r_3161: PI 4-P phosphatase (1-16:1, 2-16:1), ER membrane | H2O + 1-phosphatidyl-1D-myo-inositol 4-phosphate (1-16:1, 2-16:1) => phosphate + 1-phosphatidyl-1D-myo-inositol (1-16:1, 2-16:1) | endoplasmic reticulum membrane | 3.1.3.- | SAC1 [W0T8G6_KLUMD] | -
r_3210: PI 4,5-P2 phosphatase (1-18:0, 2-16:1), ER membrane | H2O + 1-phosphatidyl-1D-myo-inositol 4,5-bisphosphate (1-18:0, 2-16:1) => phosphate + 1-phosphatidyl-1D-myo-inositol 4-phosphate (1-18:0, 2-16:1) | endoplasmic reticulum membrane | 3.1.3.36 | INP54 [W0TD54_KLUMD] | -
r_3162: PI 4-P phosphatase (1-18:0, 2-16:1), ER membrane | H2O + 1-phosphatidyl-1D-myo-inositol 4-phosphate (1-18:0, 2-16:1) => phosphate + 1-phosphatidyl-1D-myo-inositol (1-18:0, 2-16:1) | endoplasmic reticulum membrane | 3.1.3.- | SAC1 [W0T8G6_KLUMD] | -
r_3211: PI 4,5-P2 phosphatase (1-18:1, 2-16:1), ER membrane | H2O + 1-phosphatidyl-1D-myo-inositol 4,5-bisphosphate (1-18:1, 2-16:1) => phosphate + 1-phosphatidyl-1D-myo-inositol 4-phosphate (1-18:1, 2-16:1) | endoplasmic reticulum membrane | 3.1.3.36 | INP54 [W0TD54_KLUMD] | -
r_3163: PI 4-P phosphatase (1-18:1, 2-16:1), ER membrane | H2O + 1-phosphatidyl-1D-myo-inositol 4-phosphate (1-18:1, 2-16:1) => phosphate + 1-phosphatidyl-1D-myo-inositol (1-18:1, 2-16:1) | endoplasmic reticulum membrane | 3.1.3.- | SAC1 [W0T8G6_KLUMD] | -
r_3212: PI 4,5-P2 phosphatase (1-16:0, 2-18:1), ER membrane | H2O + 1-phosphatidyl-1D-myo-inositol 4,5-bisphosphate (1-16:0, 2-18:1) => phosphate + 1-phosphatidyl-1D-myo-inositol 4-phosphate (1-16:0, 2-18:1) | endoplasmic reticulum membrane | 3.1.3.36 | INP54 [W0TD54_KLUMD] | -
r_3164: PI 4-P phosphatase (1-16:0, 2-18:1), ER membrane | H2O + 1-phosphatidyl-1D-myo-inositol 4-phosphate (1-16:0, 2-18:1) => phosphate + 1-phosphatidyl-1D-myo-inositol (1-16:0, 2-18:1) | endoplasmic reticulum membrane | 3.1.3.- | SAC1 [W0T8G6_KLUMD] | -
r_3213: PI 4,5-P2 phosphatase (1-16:1, 2-18:1), ER membrane | H2O + 1-phosphatidyl-1D-myo-inositol 4,5-bisphosphate (1-16:1, 2-18:1) => phosphate + 1-phosphatidyl-1D-myo-inositol 4-phosphate (1-16:1, 2-18:1) | endoplasmic reticulum membrane | 3.1.3.36 | INP54 [W0TD54_KLUMD] | -
r_3165: PI 4-P phosphatase (1-16:1, 2-18:1), ER membrane | H2O + 1-phosphatidyl-1D-myo-inositol 4-phosphate (1-16:1, 2-18:1) => phosphate + 1-phosphatidyl-1D-myo-inositol (1-16:1, 2-18:1) | endoplasmic reticulum membrane | 3.1.3.- | SAC1 [W0T8G6_KLUMD] | -
r_3214: PI 4,5-P2 phosphatase (1-18:0, 2-18:1), ER membrane | H2O + 1-phosphatidyl-1D-myo-inositol 4,5-bisphosphate (1-18:0, 2-18:1) => phosphate + 1-phosphatidyl-1D-myo-inositol 4-phosphate (1-18:0, 2-18:1) | endoplasmic reticulum membrane | 3.1.3.36 | INP54 [W0TD54_KLUMD] | -
r_3166: PI 4-P phosphatase (1-18:0, 2-18:1), ER membrane | H2O + 1-phosphatidyl-1D-myo-inositol 4-phosphate (1-18:0, 2-18:1) => phosphate + 1-phosphatidyl-1D-myo-inositol (1-18:0, 2-18:1) | endoplasmic reticulum membrane | 3.1.3.- | SAC1 [W0T8G6_KLUMD] | -
r_3215: PI 4,5-P2 phosphatase (1-18:1, 2-18:1), ER membrane | H2O + 1-phosphatidyl-1D-myo-inositol 4,5-bisphosphate (1-18:1, 2-18:1) => phosphate + 1-phosphatidyl-1D-myo-inositol 4-phosphate (1-18:1, 2-18:1) | endoplasmic reticulum membrane | 3.1.3.36 | INP54 [W0TD54_KLUMD] | -
r_3167: PI 4-P phosphatase (1-18:1, 2-18:1), ER membrane | H2O + 1-phosphatidyl-1D-myo-inositol 4-phosphate (1-18:1, 2-18:1) => phosphate + 1-phosphatidyl-1D-myo-inositol (1-18:1, 2-18:1) | endoplasmic reticulum membrane | 3.1.3.- | SAC1 [W0T8G6_KLUMD] | -
r_2454No1: PI synthase (1-16:0, 2-16:1), ER membrane (No1) | CDP-diacylglycerol (1-16:0, 2-16:1) [endoplasmic reticulum membrane] + myo-inositol [endoplasmic reticulum membrane] + 0.00061275 prot_W0TDE8 [cytoplasm] => H+ [endoplasmic reticulum membrane] + CMP [endoplasmic reticulum membrane] + 1-phosphatidyl-1D-myo-inositol (1-16:0, 2-16:1) [endoplasmic reticulum membrane] | several | - | PIS1 [W0TDE8_KLUMD] | -
r_2455No1: PI synthase (1-16:1, 2-16:1), ER membrane (No1) | CDP-diacylglycerol (1-16:1, 2-16:1) [endoplasmic reticulum membrane] + myo-inositol [endoplasmic reticulum membrane] + 0.00061275 prot_W0TDE8 [cytoplasm] => H+ [endoplasmic reticulum membrane] + CMP [endoplasmic reticulum membrane] + 1-phosphatidyl-1D-myo-inositol (1-16:1, 2-16:1) [endoplasmic reticulum membrane] | several | - | PIS1 [W0TDE8_KLUMD] | -
r_2456No1: PI synthase (1-18:0, 2-16:1), ER membrane (No1) | CDP-diacylglycerol (1-18:0, 2-16:1) [endoplasmic reticulum membrane] + myo-inositol [endoplasmic reticulum membrane] + 0.00061275 prot_W0TDE8 [cytoplasm] => H+ [endoplasmic reticulum membrane] + CMP [endoplasmic reticulum membrane] + 1-phosphatidyl-1D-myo-inositol (1-18:0, 2-16:1) [endoplasmic reticulum membrane] | several | - | PIS1 [W0TDE8_KLUMD] | -
r_2457No1: PI synthase (1-18:1, 2-16:1), ER membrane (No1) | CDP-diacylglycerol (1-18:1, 2-16:1) [endoplasmic reticulum membrane] + myo-inositol [endoplasmic reticulum membrane] + 0.00061275 prot_W0TDE8 [cytoplasm] => H+ [endoplasmic reticulum membrane] + CMP [endoplasmic reticulum membrane] + 1-phosphatidyl-1D-myo-inositol (1-18:1, 2-16:1) [endoplasmic reticulum membrane] | several | - | PIS1 [W0TDE8_KLUMD] | -
r_2458No1: PI synthase (1-16:0, 2-18:1), ER membrane (No1) | CDP-diacylglycerol (1-16:0, 2-18:1) [endoplasmic reticulum membrane] + myo-inositol [endoplasmic reticulum membrane] + 0.00061275 prot_W0TDE8 [cytoplasm] => H+ [endoplasmic reticulum membrane] + CMP [endoplasmic reticulum membrane] + 1-phosphatidyl-1D-myo-inositol (1-16:0, 2-18:1) [endoplasmic reticulum membrane] | several | - | PIS1 [W0TDE8_KLUMD] | -
r_2459No1: PI synthase (1-16:1, 2-18:1), ER membrane (No1) | CDP-diacylglycerol (1-16:1, 2-18:1) [endoplasmic reticulum membrane] + myo-inositol [endoplasmic reticulum membrane] + 0.00061275 prot_W0TDE8 [cytoplasm] => H+ [endoplasmic reticulum membrane] + CMP [endoplasmic reticulum membrane] + 1-phosphatidyl-1D-myo-inositol (1-16:1, 2-18:1) [endoplasmic reticulum membrane] | several | - | PIS1 [W0TDE8_KLUMD] | -
r_2460No1: PI synthase (1-18:0, 2-18:1), ER membrane (No1) | CDP-diacylglycerol (1-18:0, 2-18:1) [endoplasmic reticulum membrane] + myo-inositol [endoplasmic reticulum membrane] + 0.00061275 prot_W0TDE8 [cytoplasm] => H+ [endoplasmic reticulum membrane] + CMP [endoplasmic reticulum membrane] + 1-phosphatidyl-1D-myo-inositol (1-18:0, 2-18:1) [endoplasmic reticulum membrane] | several | - | PIS1 [W0TDE8_KLUMD] | -
r_2461No1: PI synthase (1-18:1, 2-18:1), ER membrane (No1) | CDP-diacylglycerol (1-18:1, 2-18:1) [endoplasmic reticulum membrane] + myo-inositol [endoplasmic reticulum membrane] + 0.00061275 prot_W0TDE8 [cytoplasm] => H+ [endoplasmic reticulum membrane] + CMP [endoplasmic reticulum membrane] + 1-phosphatidyl-1D-myo-inositol (1-18:1, 2-18:1) [endoplasmic reticulum membrane] | several | - | PIS1 [W0TDE8_KLUMD] | -
r_3082No1: PI 4,5-P2 phospholipase C (1-16:0, 2-16:1), cytoplasm (No1) | H2O + 1-phosphatidyl-1D-myo-inositol 4,5-bisphosphate (1-16:0, 2-16:1) + 3.2023e-07 prot_W0TJL8 => H+ + diglyceride (1-16:0, 2-16:1) + 1D-myo-inositol 1,4,5-trisphosphate | cytoplasm | - | PLC1 [W0TJL8_KLUMD] | -
r_3083No1: PI 4,5-P2 phospholipase C (1-16:1, 2-16:1), cytoplasm (No1) | H2O + 1-phosphatidyl-1D-myo-inositol 4,5-bisphosphate (1-16:1, 2-16:1) + 3.2023e-07 prot_W0TJL8 => H+ + 1D-myo-inositol 1,4,5-trisphosphate + diglyceride (1-16:1, 2-16:1) | cytoplasm | - | PLC1 [W0TJL8_KLUMD] | -
r_3084No1: PI 4,5-P2 phospholipase C (1-18:0, 2-16:1), cytoplasm (No1) | H2O + 1-phosphatidyl-1D-myo-inositol 4,5-bisphosphate (1-18:0, 2-16:1) + 3.2023e-07 prot_W0TJL8 => H+ + 1D-myo-inositol 1,4,5-trisphosphate + diglyceride (1-18:0, 2-16:1) | cytoplasm | - | PLC1 [W0TJL8_KLUMD] | -
r_3085No1: PI 4,5-P2 phospholipase C (1-18:1, 2-16:1), cytoplasm (No1) | H2O + 1-phosphatidyl-1D-myo-inositol 4,5-bisphosphate (1-18:1, 2-16:1) + 3.2023e-07 prot_W0TJL8 => H+ + 1D-myo-inositol 1,4,5-trisphosphate + diglyceride (1-18:1, 2-16:1) | cytoplasm | - | PLC1 [W0TJL8_KLUMD] | -
r_3086No1: PI 4,5-P2 phospholipase C (1-16:0, 2-18:1), cytoplasm (No1) | H2O + 1-phosphatidyl-1D-myo-inositol 4,5-bisphosphate (1-16:0, 2-18:1) + 3.2023e-07 prot_W0TJL8 => H+ + 1D-myo-inositol 1,4,5-trisphosphate + diglyceride (1-16:0, 2-18:1) | cytoplasm | - | PLC1 [W0TJL8_KLUMD] | -
r_3087No1: PI 4,5-P2 phospholipase C (1-16:1, 2-18:1), cytoplasm (No1) | H2O + 1-phosphatidyl-1D-myo-inositol 4,5-bisphosphate (1-16:1, 2-18:1) + 3.2023e-07 prot_W0TJL8 => H+ + 1D-myo-inositol 1,4,5-trisphosphate + diglyceride (1-16:1, 2-18:1) | cytoplasm | - | PLC1 [W0TJL8_KLUMD] | -
r_3088No1: PI 4,5-P2 phospholipase C (1-18:0, 2-18:1), cytoplasm (No1) | H2O + 1-phosphatidyl-1D-myo-inositol 4,5-bisphosphate (1-18:0, 2-18:1) + 3.2023e-07 prot_W0TJL8 => H+ + 1D-myo-inositol 1,4,5-trisphosphate + diglyceride (1-18:0, 2-18:1) | cytoplasm | - | PLC1 [W0TJL8_KLUMD] | -
r_3089No1: PI 4,5-P2 phospholipase C (1-18:1, 2-18:1), cytoplasm (No1) | H2O + 1-phosphatidyl-1D-myo-inositol 4,5-bisphosphate (1-18:1, 2-18:1) + 3.2023e-07 prot_W0TJL8 => H+ + 1D-myo-inositol 1,4,5-trisphosphate + diglyceride (1-18:1, 2-18:1) | cytoplasm | - | PLC1 [W0TJL8_KLUMD] | -
r_1054No1: triose-phosphate isomerase (No1) | dihydroxyacetone phosphate + 5.5556e-07 prot_W0TDE9 => glyceraldehyde 3-phosphate | cytoplasm | - | TPI1 [W0TDE9_KLUMD] | -
r_1054_REVNo1: triose-phosphate isomerase (reversible) (No1) | glyceraldehyde 3-phosphate + 1.6633e-08 prot_W0TDE9 => dihydroxyacetone phosphate | cytoplasm | - | TPI1 [W0TDE9_KLUMD] | -